Clusters of the STRING functional association network
Organism: Lupinus angustifolius
Each line gives the genes, then the name.

TanjilG_24369, TanjilG_31353, TanjilG_11548, TanjilG_29802, TanjilG_05235 -> Amino acid/polyamine transporter I
TanjilG_28683, TanjilG_25218, TanjilG_06414, TanjilG_23707, TanjilG_24154, TanjilG_02813, TanjilG_15341, TanjilG_04311, TanjilG_04589, TanjilG_18927 -> Mixed, incl. Anaphase-promoting complex subunit 11, RING-H2 finger, and SNase-like, OB-fold superfamily
TanjilG_06414, TanjilG_24154, TanjilG_02813, TanjilG_04589, TanjilG_18927 -> Mixed, incl. SNase-like, OB-fold superfamily, and PRC1 complex
TanjilG_13660, TanjilG_18031, TanjilG_30518, TanjilG_14464, TanjilG_30966, TanjilG_08416, TanjilG_24432, TanjilG_23799, TanjilG_22044, TanjilG_26197, TanjilG_29630, TanjilG_29670, TanjilG_02696, TanjilG_19988, TanjilG_19052 -> Mixed, incl. Lipocalin/cytosolic fatty-acid binding domain, and Thaumatin family
TanjilG_13660, TanjilG_14464, TanjilG_24432, TanjilG_23799, TanjilG_26197, TanjilG_02696, TanjilG_19052 -> Mixed, incl. Lipocalin/cytosolic fatty-acid binding domain, and Sieve element occlusion C-terminus
TanjilG_18031, TanjilG_30966, TanjilG_08416, TanjilG_22044, TanjilG_19988 -> Thaumatin family
TanjilG_24218, TanjilG_00777, TanjilG_05938, TanjilG_04472, TanjilG_19044 -> Protein EMBRYONIC FLOWER 1, and Rad18, zinc finger UBZ4-type
TanjilG_28136, TanjilG_10243, TanjilG_30986, TanjilG_27647, TanjilG_13675, TanjilG_01057, TanjilG_08858, TanjilG_02315, TanjilG_30018, TanjilG_23503, TanjilG_23504, TanjilG_02653, TanjilG_03091, TanjilG_03343, TanjilG_24756, TanjilG_01753 -> Mixed, incl. Heparan-alpha-glucosaminide N-acetyltransferase, catalytic domain, and Glycoside hydrolase family 1, active site
TanjilG_10243, TanjilG_27647, TanjilG_08858, TanjilG_02653, TanjilG_01753 -> Heparan-alpha-glucosaminide N-acetyltransferase, catalytic domain
TanjilG_28136, TanjilG_30018, TanjilG_23503, TanjilG_03091, TanjilG_03343 -> Glycoside hydrolase family 1, active site, and Beta-glucanase
TanjilG_29765, TanjilG_19321, TanjilG_11560, TanjilG_12270, TanjilG_12750, TanjilG_24230, TanjilG_06761, TanjilG_10932, TanjilG_06816, TanjilG_29972, TanjilG_24205, TanjilG_16341, TanjilG_29355, TanjilG_06525, TanjilG_29119, TanjilG_13904, TanjilG_17905, TanjilG_07528, TanjilG_31365, TanjilG_17644, TanjilG_02509, TanjilG_01884, TanjilG_08722, TanjilG_09811, TanjilG_07019, TanjilG_12595, TanjilG_17422, TanjilG_26254, TanjilG_05056, TanjilG_29466, TanjilG_00627, TanjilG_00642, TanjilG_32519, TanjilG_28786, TanjilG_23589, TanjilG_03972, TanjilG_27673, TanjilG_27704, TanjilG_04773, TanjilG_02872, TanjilG_21344, TanjilG_33034, TanjilG_30719, TanjilG_31481, TanjilG_09451, TanjilG_18453, TanjilG_18562, TanjilG_18546 -> Mostly uncharacterized, incl. TBC/RABGAPs, and Lipase 3 N-terminal region
TanjilG_29765, TanjilG_19321, TanjilG_11560, TanjilG_12270, TanjilG_24230, TanjilG_06761, TanjilG_16341, TanjilG_29355, TanjilG_06525, TanjilG_07528, TanjilG_31365, TanjilG_17644, TanjilG_08722, TanjilG_09811, TanjilG_07019, TanjilG_12595, TanjilG_17422, TanjilG_00642, TanjilG_32519, TanjilG_28786, TanjilG_23589, TanjilG_03972, TanjilG_27704, TanjilG_21344, TanjilG_33034, TanjilG_30719, TanjilG_31481, TanjilG_09451, TanjilG_18453, TanjilG_18546 -> Mixed, incl. TBC/RABGAPs, and VID27 C-terminal WD40-like domain
TanjilG_12270, TanjilG_16341, TanjilG_29355, TanjilG_07528, TanjilG_31365, TanjilG_17644, TanjilG_08722, TanjilG_07019, TanjilG_12595, TanjilG_17422, TanjilG_32519, TanjilG_28786, TanjilG_23589, TanjilG_27704, TanjilG_33034, TanjilG_30719, TanjilG_09451, TanjilG_18453, TanjilG_18546 -> Mixed, incl. TBC/RABGAPs, and Nodulin-like
TanjilG_16341, TanjilG_07528, TanjilG_17644, TanjilG_12595, TanjilG_17422, TanjilG_32519, TanjilG_23589, TanjilG_27704, TanjilG_30719, TanjilG_09451, TanjilG_18453, TanjilG_18546 -> Mostly uncharacterized, incl. Protein of unknown function DUF1118, and Mitochondrial DNA metabolic process
TanjilG_16341, TanjilG_07528, TanjilG_23589, TanjilG_27704, TanjilG_09451, TanjilG_18546 -> Mixed, incl. Protein of unknown function DUF1118, and NADH-ubiquinone reductase complex 1 MLRQ subunit
TanjilG_17644, TanjilG_12595, TanjilG_17422, TanjilG_32519, TanjilG_30719, TanjilG_18453 -> Mixed, incl. Mitochondrial DNA metabolic process, and Regulation of protein targeting
TanjilG_12270, TanjilG_29355, TanjilG_31365, TanjilG_08722, TanjilG_07019, TanjilG_28786 -> TBC/RABGAPs, and Nodulin-like
TanjilG_29765, TanjilG_19321, TanjilG_11560, TanjilG_24230, TanjilG_06761, TanjilG_06525, TanjilG_09811, TanjilG_00642, TanjilG_03972, TanjilG_21344, TanjilG_31481 -> Mixed, incl. VID27 C-terminal WD40-like domain, and Phosphoenolpyruvate transport
TanjilG_29765, TanjilG_19321, TanjilG_24230, TanjilG_06525, TanjilG_09811, TanjilG_03972 -> Mixed, incl. VID27 C-terminal WD40-like domain, and Peptidase C14, caspase domain
TanjilG_14031, TanjilG_00357, TanjilG_00373, TanjilG_10086, TanjilG_25910, TanjilG_15812, TanjilG_21202, TanjilG_22351, TanjilG_18596, TanjilG_14223, TanjilG_25724, TanjilG_24520, TanjilG_20501, TanjilG_11513, TanjilG_14426, TanjilG_04924, TanjilG_16381, TanjilG_21921, TanjilG_00215, TanjilG_22947, TanjilG_11598, TanjilG_03551, TanjilG_01062, TanjilG_11998, TanjilG_14484, TanjilG_20492, TanjilG_14585, TanjilG_30778, TanjilG_06660, TanjilG_16288, TanjilG_27324, TanjilG_00213, TanjilG_07282, TanjilG_00152, TanjilG_11759, TanjilG_10675, TanjilG_31583, TanjilG_32130, TanjilG_08745, TanjilG_05664, TanjilG_22179, TanjilG_01510, TanjilG_12295, TanjilG_10342, TanjilG_15024, TanjilG_19726, TanjilG_10199, TanjilG_07722, TanjilG_20167, TanjilG_20166, TanjilG_05868, TanjilG_21291, TanjilG_04353, TanjilG_04545, TanjilG_22634, TanjilG_25315 -> Complex I biogenesis
TanjilG_06816, TanjilG_29972, TanjilG_24205, TanjilG_29119, TanjilG_13904, TanjilG_17905, TanjilG_02509, TanjilG_01884, TanjilG_05056, TanjilG_27673, TanjilG_04773, TanjilG_02872 -> Mixed, incl. Lipase 3 N-terminal region, and Membrane-anchored ubiquitin-fold protein
TanjilG_06816, TanjilG_29972, TanjilG_02509, TanjilG_27673, TanjilG_04773, TanjilG_02872 -> Mixed, incl. Membrane-anchored ubiquitin-fold protein, and Basic leucine zipper 8/43
TanjilG_24205, TanjilG_29119, TanjilG_13904, TanjilG_17905, TanjilG_01884, TanjilG_05056 -> Lipase 3 N-terminal region, and Mpv17 / PMP22 family
TanjilG_17996, TanjilG_02120, TanjilG_30826, TanjilG_21066, TanjilG_24207, TanjilG_11278, TanjilG_18774, TanjilG_14010, TanjilG_09157, TanjilG_28771, TanjilG_05137, TanjilG_08996, TanjilG_23870, TanjilG_30016, TanjilG_32939, TanjilG_08791 -> Mixed, incl. Protein C2-DOMAIN ABA-RELATED, and Sulfite exporter TauE/SafE
TanjilG_14031, TanjilG_00357, TanjilG_00373, TanjilG_10086, TanjilG_25910, TanjilG_21202, TanjilG_22351, TanjilG_18596, TanjilG_14223, TanjilG_25724, TanjilG_24520, TanjilG_20501, TanjilG_11513, TanjilG_14426, TanjilG_04924, TanjilG_16381, TanjilG_21921, TanjilG_00215, TanjilG_22947, TanjilG_03551, TanjilG_01062, TanjilG_11998, TanjilG_14484, TanjilG_20492, TanjilG_14585, TanjilG_30778, TanjilG_06660, TanjilG_16288, TanjilG_27324, TanjilG_00213, TanjilG_07282, TanjilG_11759, TanjilG_31583, TanjilG_32130, TanjilG_05664, TanjilG_22179, TanjilG_01510, TanjilG_12295, TanjilG_10342, TanjilG_15024, TanjilG_19726, TanjilG_10199, TanjilG_07722, TanjilG_20167, TanjilG_05868, TanjilG_21291, TanjilG_04353, TanjilG_04545, TanjilG_22634, TanjilG_25315 -> Complex I biogenesis
TanjilG_17996, TanjilG_02120, TanjilG_30826, TanjilG_21066, TanjilG_11278, TanjilG_14010, TanjilG_28771, TanjilG_05137, TanjilG_08996, TanjilG_23870, TanjilG_08791 -> Mixed, incl. Protein C2-DOMAIN ABA-RELATED, and Regulation of protein import into nucleus
TanjilG_17996, TanjilG_02120, TanjilG_21066, TanjilG_28771, TanjilG_05137, TanjilG_08996 -> Mixed, incl. Regulation of protein import into nucleus, and Putative GTPase activating protein for Arf
TanjilG_30826, TanjilG_11278, TanjilG_14010, TanjilG_23870, TanjilG_08791 -> Protein C2-DOMAIN ABA-RELATED, and Vacuolar fusion protein Mon1
TanjilG_24207, TanjilG_18774, TanjilG_09157, TanjilG_30016, TanjilG_32939 -> Sulfite exporter TauE/SafE, and Zinc finger, SIAH-type
TanjilG_14031, TanjilG_00357, TanjilG_00373, TanjilG_10086, TanjilG_25910, TanjilG_21202, TanjilG_22351, TanjilG_18596, TanjilG_14223, TanjilG_25724, TanjilG_24520, TanjilG_20501, TanjilG_11513, TanjilG_14426, TanjilG_16381, TanjilG_21921, TanjilG_22947, TanjilG_03551, TanjilG_01062, TanjilG_11998, TanjilG_14484, TanjilG_14585, TanjilG_30778, TanjilG_06660, TanjilG_16288, TanjilG_27324, TanjilG_00213, TanjilG_07282, TanjilG_31583, TanjilG_05664, TanjilG_22179, TanjilG_01510, TanjilG_12295, TanjilG_10342, TanjilG_15024, TanjilG_19726, TanjilG_10199, TanjilG_07722, TanjilG_20167, TanjilG_05868, TanjilG_21291, TanjilG_04353, TanjilG_04545, TanjilG_22634, TanjilG_25315 -> Complex I biogenesis
TanjilG_10254, TanjilG_11205, TanjilG_14902, TanjilG_10522, TanjilG_14709, TanjilG_27657, TanjilG_14072, TanjilG_26452, TanjilG_06521, TanjilG_29155, TanjilG_17680, TanjilG_17544, TanjilG_16502, TanjilG_12048, TanjilG_09147, TanjilG_09146, TanjilG_27310, TanjilG_17740, TanjilG_05694, TanjilG_19992, TanjilG_19740, TanjilG_14755, TanjilG_11761, TanjilG_26552, TanjilG_05620, TanjilG_08668, TanjilG_24924, TanjilG_26119, TanjilG_03095, TanjilG_01308, TanjilG_26839, TanjilG_08054, TanjilG_21376, TanjilG_04489, TanjilG_04464 -> Mixed, incl. Sugar transport, and Actin filament severing
TanjilG_10254, TanjilG_11205, TanjilG_14902, TanjilG_10522, TanjilG_14709, TanjilG_26452, TanjilG_06521, TanjilG_29155, TanjilG_17680, TanjilG_09147, TanjilG_09146, TanjilG_17740, TanjilG_19992, TanjilG_19740, TanjilG_14755, TanjilG_11761, TanjilG_05620, TanjilG_24924, TanjilG_26119, TanjilG_03095, TanjilG_26839, TanjilG_21376, TanjilG_04464 -> Mixed, incl. Actin filament severing, and Vesicle transport protein SFT2
TanjilG_11205, TanjilG_10522, TanjilG_26452, TanjilG_06521, TanjilG_29155, TanjilG_17680, TanjilG_17740, TanjilG_19992, TanjilG_19740, TanjilG_14755, TanjilG_11761, TanjilG_05620, TanjilG_24924, TanjilG_26119, TanjilG_03095, TanjilG_26839, TanjilG_21376, TanjilG_04464 -> Mixed, incl. Actin filament severing, and Vesicle transport protein SFT2
TanjilG_11205, TanjilG_10522, TanjilG_17740, TanjilG_19740, TanjilG_14755, TanjilG_11761, TanjilG_05620, TanjilG_26119, TanjilG_26839, TanjilG_21376 -> Actin filament severing, and Universal stress protein PHOS32/34
TanjilG_17740, TanjilG_14755, TanjilG_11761, TanjilG_05620, TanjilG_26839 -> Actin filament severing, and Universal stress protein PHOS32/34
TanjilG_06521, TanjilG_17680, TanjilG_19992, TanjilG_24924, TanjilG_03095 -> Vesicle transport protein SFT2, and EXS family
TanjilG_10254, TanjilG_14902, TanjilG_14709, TanjilG_09147, TanjilG_09146 -> Sucrose transport
TanjilG_14031, TanjilG_00357, TanjilG_10086, TanjilG_25910, TanjilG_21202, TanjilG_22351, TanjilG_18596, TanjilG_14223, TanjilG_25724, TanjilG_24520, TanjilG_20501, TanjilG_11513, TanjilG_14426, TanjilG_16381, TanjilG_21921, TanjilG_22947, TanjilG_03551, TanjilG_01062, TanjilG_11998, TanjilG_14585, TanjilG_30778, TanjilG_06660, TanjilG_16288, TanjilG_27324, TanjilG_07282, TanjilG_31583, TanjilG_01510, TanjilG_12295, TanjilG_19726, TanjilG_07722, TanjilG_05868, TanjilG_21291, TanjilG_04353, TanjilG_04545, TanjilG_25315 -> NADH dehydrogenase (ubiquinone) activity
TanjilG_27657, TanjilG_14072, TanjilG_17544, TanjilG_16502, TanjilG_12048, TanjilG_27310, TanjilG_05694, TanjilG_26552, TanjilG_08668, TanjilG_08054, TanjilG_04489 -> Mixed, incl. Sugar transport, and LOG2-like, modified RING finger, C3HC5-type
TanjilG_16502, TanjilG_12048, TanjilG_27310, TanjilG_26552, TanjilG_08054, TanjilG_04489 -> Mixed, incl. LOG2-like, modified RING finger, C3HC5-type, and GDSL lipase/esterase-like, plant
